Organism: Thermanaeromonas toyohensis ToBE. Proteins placed by automatic annotation (unreviewed entries).

Sub-pathway: AMP from ADP
Step 1 of 1: adenylate kinase (EC 2.7.4.3). Genes: adk (SAMN00808754_0079, A0A1W1V6G0)
  AMP + ATP = 2 ADP [RHEA:12973]

Pathway: AMP biosynthesis via salvage pathway (purine metabolism) in Thermanaeromonas toyohensis ToBE.
